One subsystem of AGORA2 Pseudomonas putida PC2, a genome-scale metabolic model of Pseudomonas putida PC2, version 2.01: 6 reactions and 8 genes.
Reactions are grouped by the subsystem they have in other AGORA2 strains.

reaction | equation | compartment | EC | gene rule | PMID
N-Acetylglucosamine 2-Epimerase | N-acetyl-D-glucosamine <=> N-acetyl-D-mannosamine | cytoplasm | 5.1.3.8 | Pseudomonas_putida_PC2__.RAST.CDS.1540 | -
Glutamine-Fructose-6-Phosphate Transaminase | D-Fructose 6-phosphate + L-glutamine => D-Glucosamine 6-phosphate + L-glutamate | cytoplasm | 2.6.1.16 | Pseudomonas_putida_PC2__.RAST.CDS.406 | -
UDP-N-Acetylglucosamine Diphosphorylase | N-Acetyl-D-glucosamine 1-phosphate + proton + UTP => Diphosphate + UDP-N-acetyl-alpha-D-glucosamine(2-) | cytoplasm | 2.7.7.23 | Pseudomonas_putida_PC2__.RAST.CDS.408 and Pseudomonas_putida_PC2__.RAST.CDS.408 | -
UDP-N-Acetylglucosamine 4-Epimerase | UDP-N-acetyl-alpha-D-glucosamine(2-) <=> UDP-N-acetyl-D-galactosamine(2-) | cytoplasm | 5.1.3.7 | Pseudomonas_putida_PC2__.RAST.CDS.2583 or Pseudomonas_putida_PC2__.RAST.CDS.4229 or Pseudomonas_putida_PC2__.RAST.CDS.984 | -
UDP-N-acetylglucosamine acyltransferase | (R)-3-Hydroxytetradecanoyl-[acyl-carrier protein] + UDP-N-acetyl-alpha-D-glucosamine(2-) <=> acyl carrier protein + UDP-3-O-(3-hydroxytetradecanoyl)-N-acetylglucosamine | cytoplasm | 2.3.1.129 | Pseudomonas_putida_PC2__.RAST.CDS.4477 | -
UDP-N-acetylglucosamine 1-carboxyvinyltransferase (EC 2.5.1.7) | Phosphoenolpyruvate + UDP-N-acetyl-alpha-D-glucosamine(2-) <=> hydrogenphosphate + UDP-N-acetyl-3-O-(1-carboxyvinyl)-D-glucosamine | cytoplasm | 2.5.1.7 | Pseudomonas_putida_PC2__.RAST.CDS.1497 | -

Genes: Pseudomonas_putida_PC2__.RAST.CDS.1540, Pseudomonas_putida_PC2__.RAST.CDS.406, Pseudomonas_putida_PC2__.RAST.CDS.2583, Pseudomonas_putida_PC2__.RAST.CDS.4229, Pseudomonas_putida_PC2__.RAST.CDS.984, Pseudomonas_putida_PC2__.RAST.CDS.4477, Pseudomonas_putida_PC2__.RAST.CDS.1497, Pseudomonas_putida_PC2__.RAST.CDS.408

Subsystem: Aminosugar metabolism